DNA damage response > mismatch repair (MMR)
Spirodela polyrhiza, MapMan bin assignment (PLAZA 5.0)

Identifier: 14.7
Parent bin: DNA damage response
Child terms with annotated genes: DNA damage response > mismatch repair (MMR) > MSH2-x mismatch repair heterodimer components (3); DNA damage response > mismatch repair (MMR) > MLH1-PMS1 heterodimer (2)

DNA damage response > mismatch repair (MMR) > MSH2-x mismatch repair heterodimer components (3):
- Spipo3G0025100
- Spipo1G0034800
- Spipo19G0029400

DNA damage response > mismatch repair (MMR) > MLH1-PMS1 heterodimer (2):
Spipo0G0075100 Spipo6G0046500
